Carbohydrate metabolism > sucrose metabolism > degradation > invertase activities
Eragrostis curvula, MapMan bin assignment (PLAZA 5.0)

Identifier: 3.1.4.1
Parent bin: Carbohydrate metabolism > sucrose metabolism > degradation
Child terms with annotated genes: Carbohydrate metabolism > sucrose metabolism > degradation > invertase activities > acid beta-fructofuranosidase (CWIN) (13); Carbohydrate metabolism > sucrose metabolism > degradation > invertase activities > acid beta-fructofuranosidase (VIN) (5); Carbohydrate metabolism > sucrose metabolism > degradation > invertase activities > alkaline sucrose-specific invertase (CIN) (9)

Carbohydrate metabolism > sucrose metabolism > degradation > invertase activities > acid beta-fructofuranosidase (CWIN) (13):
EJB05_04667, EJB05_11559, EJB05_18953, EJB05_21462, EJB05_38112, EJB05_38113, EJB05_40050, EJB05_40051, EJB05_40053, EJB05_49535, EJB05_49633, EJB05_52745, EJB05_52746

Carbohydrate metabolism > sucrose metabolism > degradation > invertase activities > acid beta-fructofuranosidase (VIN) (5):
EJB05_25536 EJB05_38559 EJB05_46633 EJB05_53332 EJB05_56682

Carbohydrate metabolism > sucrose metabolism > degradation > invertase activities > alkaline sucrose-specific invertase (CIN) (9):
EJB05_56999 EJB05_21333 EJB05_25387 EJB05_30668 EJB05_21489 EJB05_06875 EJB05_38138 EJB05_29056 EJB05_57958
